ACAP2: predicted functional interactions
Reactome functional interaction network. Organism: Homo sapiens.

- ACAP2 has a predicted functional interaction (classifier score) with RAB35 (0.89), RAB8A (0.93).